# Nucleocytoplasmic transport - Thermochaetoides thermophila
KEGG pathway cthr03013
Organism: Thermochaetoides thermophila (Eukaryotes > Fungi > Ascomycetes > Sordariomycetes)
Projected from a reference pathway through KEGG orthologs, so not all of it need apply to this organism.
Class: Genetic Information Processing > Translation

Genes:
CTHT_0027940: putative RNA export mediator protein [K18723]
CTHT_0052410: ATP-dependent RNA helicase-like protein [K18655; EC 5.6.2.7]
CTHT_0063040: putative RNA export protein [K14298]
CTHT_0042590: putative nuclear pore protein [K14297]
CTHT_0054710: putative GTPase activating protein [K14319]
CTHT_0063140: putative ubiquitin carrier protein [K10577]
CTHT_0041110: hypothetical protein [K14004]
CTHT_0059480: hypothetical protein [K14301]
CTHT_0045150: putative nuclear pore complex protein [K14300]
CTHT_0030710: hypothetical protein [K14299]
CTHT_0017110: hypothetical protein [K25129]
CTHT_0054390: hypothetical protein [K14306]
CTHT_0031980: hypothetical protein [K14307]
CTHT_0010940: hypothetical protein [K14308]
CTHT_0023410: hypothetical protein [K14310]
CTHT_0070850: hypothetical protein [K14311]
CTHT_0036270: putative nuclear pore complex protein [K14312]
CTHT_0008480: putative nuclear pore protein [K14309]
CTHT_0015840: hypothetical protein [K14315]
CTHT_0048830: putative nuclear pore protein [K18725]
CTHT_0028530: hypothetical protein [K18724]
CTHT_0035480: hypothetical protein [K20724]
CTHT_0041070: hypothetical protein [K09291]
CTHT_0052900: hypothetical protein [K15042]
CTHT_0012280: hypothetical protein [K14293]
CTHT_0068110: hypothetical protein [K18752]
CTHT_0038270: putative mRNA transport regulator (mtr10) protein [K15436]
CTHT_0064500: importin beta-4 subunit-like protein [K20221]
CTHT_0048920: hypothetical protein [K20222]
CTHT_0011710: hypothetical protein [K20223]
CTHT_0036850: hypothetical protein [K20224]
CTHT_0058700: hypothetical protein [K25201]
CTHT_0002400: hypothetical protein [K14290]
CTHT_0061850: hypothetical protein [K18423]
CTHT_0070330: hypothetical protein [K14288]
CTHT_0048410: hypothetical protein [K14289]
CTHT_0053970: hypothetical protein [K07936]
CTHT_0012210: putative elongation factor [K03231]
CTHT_0061970: putative cap-binding protein [K12882]
CTHT_0022620: hypothetical protein [K12883]
CTHT_0031110: putative nonsense-mediated mRNA decay protein [K07562]
CTHT_0073330: putative RNA binding protein [K12876]
CTHT_0027620: ATP-dependent RNA helicase-like protein [K13025; EC 5.6.2.7]
CTHT_0024360: hypothetical protein [K14324]
CTHT_0010900: putative RNA binding protein [K14325]
CTHT_0005620: putative RNA annealing protein [K12881]
CTHT_0067200: putative RNA binding protein [K12881]
CTHT_0062910: eliminates the production of nonsense-containing-like protein [K14326; EC 5.6.2.5, 5.6.2.3]
CTHT_0029860: putative nonsense-mediated protein [K14327]
CTHT_0002050: hypothetical protein [K14328]
CTHT_0059630: putative mRNA export protein [K14284]
CTHT_0065500: hypothetical protein [K14285]
CTHT_0012740: hypothetical protein [K12812; EC 5.6.2.7]
CTHT_0056660: hypothetical protein [K13171]
CTHT_0056420: hypothetical protein [K14294]
CTHT_0071520: hypothetical protein [K12878]
CTHT_0037990: putative THO complex protein [K12879]
CTHT_0056350: hypothetical protein [K13174]
CTHT_0010010: WD40 repeat-containing protein [K12880]
